MapMan bin: transport > sugars;transport > NDP-sugars at the ER
Species: Chlamydomonas reinhardtii
Database: MapMan bin assignment (MapMan 3, JGI v5.5)
Parent bin: transport > sugars;transport

Genes assigned to this bin (4):
- CHLRE_12g490100v5 (uncharacterized protein)
- CHLRE_02g112900v5 (uncharacterized protein)
- CHLRE_18g748947v5 (uncharacterized protein)
- CHLRE_12g490050v5 (uncharacterized protein)
